Organism: Mus musculus
Source: Rat Genome Database disease ontology annotations
Evidence codes: ISO sequence orthology

Genes annotated directly (1):
- Cldn9 (claudin 9): ISO from OMIM; ISO from ClinVar PMID:25741868

Disease: autosomal recessive nonsyndromic deafness 116
An autosomal recessive nonsyndromic deafness that has material basis in homozygous or compound heterozygous mutation in the CLDN9 gene on chromosome 16p13.3.
Identifier: DOID:0112162
Synonyms: autosomal recessive deafness 116; CLDN9-RELATED CONDITION; DFNB116; HEARING LOSS, AUTOSOMAL RECESSIVE 116
Parent terms: is a autosomal recessive nonsyndromic deafness
